Organism: Tropheryma whipplei str. Twist. Proteins placed by automatic annotation (unreviewed entries).

Member: ribonucleoside-diphosphate reductase (EC 1.17.4.1). Genes: nrdA (TWT_683, Q83FN3), nrdB (TWT_682, Q83FN4)
  a 2'-deoxyribonucleoside 5'-diphosphate + [thioredoxin]-disulfide + H2O = a ribonucleoside 5'-diphosphate + [thioredoxin]-dithiol [RHEA:23252]

Pathway: DNA replication (genetic information processing) in Tropheryma whipplei str. Twist.
